EMBL GEMs Crocosphaera watsonii WH 8501, a genome-scale metabolic model of Crocosphaera watsonii WH 8501: subsystems with one or two reactions
The model file names no subsystems; reactions are grouped by the subsystem or pathway that their identifiers have in BiGG, VMH, KEGG or MetaCyc, so a group may be only a fragment of its pathway.

Fatty Acid Degradation
- Crotonoyl-CoA + H+ + Nicotinamide adenine dinucleotide - reduced => Butanoyl-CoA + Nicotinamide adenine dinucleotide in the cytosol. Acyl-CoA dehydrogenase (butanoyl-CoA) (EC 1.3.99.2), encoded by WP_007307081.1.
- H+ + Trans-Hex-2-enoyl-CoA + Nicotinamide adenine dinucleotide - reduced => Hexanoyl-CoA (n-C6:0CoA) + Nicotinamide adenine dinucleotide in the cytosol. Acyl-CoA dehydrogenase (hexanoyl-CoA) (EC 1.3.1.44), encoded by WP_007307081.1.

Thiamine metabolism
- 5-amino-1-(5-phospho-D-ribosyl)imidazole + 2 H+ => 4-Amino-5-hydroxymethyl-2-methylpyrimidine + Glycolaldehyde + Phosphate in the cytosol. 4 amino 5 hydroxymethyl 2 methylpyrimidine synthetase, encoded by thiC [WP_007303788_1].

IMP Biosynthesis
- 5-amino-1-(5-phospho-D-ribosyl)imidazole + CO2 <=> 5-amino-1-(5-phospho-D-ribosyl)imidazole-4-carboxylate + H+ in the cytosol. Phosphoribosylaminoimidazole carboxylase (EC 4.1.1.21), encoded by WH8501_RS06410 [WP_007305619_1] and purE [WP_021830196_1].

Glycerolipid metabolism
- D-Glyceraldehyde + H+ + Nicotinamide adenine dinucleotide phosphate - reduced => Glycerol + Nicotinamide adenine dinucleotide phosphate in the cytosol. Alcohol dehydrogenase  glycerol  NADP (EC 1.1.1.72), encoded by WH8501_RS14695 [WP_007305682_1].
- D-Glyceraldehyde + H2O + Nicotinamide adenine dinucleotide => (R)-Glycerate + 2 H+ + Nicotinamide adenine dinucleotide - reduced in the cytosol. D-Glyceraldehyde dehydrogenase (EC 1.2.1.3), encoded by WH8501_RS23395 [WP_007307670_1] or WH8501_RS00900 [WP_007307870_1].

Redox Metabolism
- Formaldehyde + H2O + Nicotinamide adenine dinucleotide => Formate + 2 H+ + Nicotinamide adenine dinucleotide - reduced in the cytosol. Aldehyde dehydrogenase  formaldehyde  NAD (EC 1.2.1.46), encoded by WH8501_RS00900 [WP_007307870_1].

Carbohydrates and related molecules
- H2O + Nicotinamide adenine dinucleotide + Propanal => 2 H+ + Nicotinamide adenine dinucleotide - reduced + Propionate (n-C3:0) in the cytosol. Aldehyde dehydrogenase  propanal  NAD, encoded by WH8501_RS00900 [WP_007307870_1].
- H2O + Formamide => Formate + Ammonium in the cytosol. FORAMD (EC 3.5.1.49), encoded by WH8501_RS02295 [WP_007307838_1].

Urea cycle/amino group metabolism
- L-Arginine + H2O => Ornithine + Urea in the cytosol. Arginase (EC 3.5.3.1), encoded by WH8501_RS24835 [WP_007305640_1].

Nucleotide Metabolism
- CMP + H+ + H2O => Ammonium + UMP in the cytosol. CMP deaminase (EC 3.5.4.12), encoded by WH8501_RS09325 [WP_007305278_1].
- ATP + Ammonium + UTP => ADP + CTP + 2 H+ + Phosphate in the cytosol. CTP synthase  NH3 (EC 6.3.4.2), encoded by pyrG [WP_007308454_1].

cyanophycin metabolism
- 2 H2O + Cyanophycin (multi-Larginyl-poli [L--aspartic acid]) polimer (n+2) => L-Arginine + L-Aspartate + Cyanophycin (multi-Larginyl-poli [L--aspartic acid]) polimer (n) in the cytosol. Cyanophycinase, encoded by WH8501_RS14105 [WP_007308443_1].
- L-Arginine + L-Aspartate + 2 ATP + Cyanophycin (multi-Larginyl-poli [L--aspartic acid]) polimer (n) => 2 ADP + 2 H+ + 2 Phosphate + Cyanophycin (multi-Larginyl-poli [L--aspartic acid]) polimer (n+2) in the cytosol. Cyanophycin sinthetase, encoded by cphA [WP_007308444_1].

Membrane bioenergetics
- 4 H+ [cytosol] + 0.5 O2 [cytosol] + Menaquinol 7 [cytosol] => H2O [cytosol] + 4 H+ [extracellular space] + Menaquinone 7 [cytosol]. Menauinol oxidase  72 protons, no gene assigned.
- H+ + Nicotinamide adenine dinucleotide - reduced + Menaquinone 7 => Nicotinamide adenine dinucleotide + Menaquinol 7 in the cytosol. NADH dehydrogenase  Menaquinone 7  no proton, encoded by WH8501_RS11630 [WP_007303927_1] or WH8501_RS26965 [WP_007304962_1].

Other Amino Acid Metabolism
- D-Alanine + H2O + O2 => Hydrogen peroxide + Ammonium + Pyruvate in the cytosol. D amino acid oxidase (EC 1.4.3.3), encoded by WH8501_RS01015 [WP_007306393_1].
- L-Alanine + Reduced glutathione => Cys-Gly + 5 L Glutamyl L alanine in the cytosol. G glutamyltransferase (EC 2.3.2.2), no gene assigned.

Folate biosynthesis
- Dihydroneopterin => Glycolaldehyde + 2 Amino 4 hydroxy 6 hydroxymethyl 7 8 dihydropteridine in the cytosol. Dihydroneopterin aldolase, encoded by WP_007305328.1.
- Chorismate + Ammonium => 4-amino-4-deoxychorismate + H2O in the cytosol. PABB (EC 2.6.1.85), no gene assigned.

Polyprenyl Metabolism
- Farnesyl diphosphate + 7 Isopentenyl diphosphate => 7 Diphosphate + All trans Decaprenyl diphosphate in the cytosol. Decaprenyl synthase (EC 2.5.1.91), encoded by uppS [WP_042711453_1].
- Isopentenyl diphosphate + All trans Decaprenyl diphosphate => Diphosphate + Undecaprenyl diphosphate in the cytosol. Undecaprenyl-diphosphate synthase, encoded by uppS [WP_042711453_1].

Pyrimidine catabolism
- 5,6-dihydrouracil + Nicotinamide adenine dinucleotide phosphate <=> H+ + Nicotinamide adenine dinucleotide phosphate - reduced + Uracil in the cytosol. Dihydrouracil dehydrogenase (NADP) (EC 1.3.1.2), encoded by WH8501_RS08705 [WP_007305100_1].

Cellulose Metabolism
- 124 H2O + Celluose (n=500 repeating units, beta-1,4 glc) => 125 Cellulose (n=4 repeating units) in the extracellular space. Endoglucanase (beta-1,4 glc) (extracellular), encoded by WH8501_RS09785 [WP_007307264_1].

Fructose and mannose metabolism
- D-Fructose 1-phosphate <=> Dihydroxyacetone phosphate + D-Glyceraldehyde in the cytosol. D Fructose 1 phosphate D glyceraldehyde 3 phosphate lyase (EC 4.1.2.13), encoded by fba [WP_007306156_1].
- GTP + H+ + D-Mannose 1-phosphate => GDP-D-mannose + Diphosphate in the cytosol. Mannose 1 phosphate guanylyltransferase (EC 2.7.7.13), encoded by WH8501_RS04695 [WP_007304173_1] or WH8501_RS11315 [WP_007306865_1] or WH8501_RS07850 [WP_007307031_1].

Energy Metabolism
- 2 Fe3+ [extracellular space] + Ubiquinol [cytosol] => 2 Fe2+ [extracellular space] + 2 H+ [extracellular space] + Ubiquinone [cytosol]. Quinon:iron(III) oxidoreductase, no gene assigned.
- 3 H+ [cytosol] + Nicotinamide adenine dinucleotide - reduced [cytosol] + Ubiquinone [cytosol] => Nicotinamide adenine dinucleotide [cytosol] + 2 H+ [extracellular space] + Ubiquinol [cytosol]. NADH dehydrogenase, encoded by WH8501_RS21430 [WP_007311175_1].

Starch and sucrose metabolism
- H2O + Alpha,alpha'-Trehalose 6-phosphate => D-Fructose + D-Glucose 6-phosphate in the cytosol. Beta-fructofuranosidase, no gene assigned.
- H2O + Maltose => 2 D-Glucose in the cytosol. Alpha glucosidase (EC 3.2.1.20), encoded by malQ [WP_007303541_1].

Membrane Metabolism
- 5 L Glutamyl L alanine => L-Alanine + 5-Oxoproline in the cytosol. GGLUCT2, no gene assigned.

Galactose metabolism
- H2O + Tryptophanyl-beta-D-glucuronide => D-Glucuronate + H+ + L-Tryptophan in the cytosol. Beta-glucuronidase (tryptophanyl), no gene assigned.
- L-Tryptophan + UDP-D-glucuronate <=> UDP + Tryptophanyl-beta-D-glucuronide in the cytosol. Glucuronosyltransferase (tryptophanyl), no gene assigned.

Glutamate metabolism
- ATP + L-Glutamate + Ammonium => ADP + L-Glutamine + H+ + Phosphate in the cytosol. Glutamine synthetase (EC 6.3.1.2), encoded by glnA [WP_007303759_1].
- L-Glutamine + H2O => L-Glutamate + Ammonium in the cytosol. Glutaminase (EC 6.3.5.5), encoded by WH8501_RS18930 [WP_007303145_1] or glsA [WP_007306218_1].

Glyoxylate Metabolism
- 2 Glyoxylate + H+ => 2-Hydroxy-3-oxopropanoate + CO2 in the cytosol. Glyoxalate carboligase (EC 4.1.1.47), encoded by ilvB [WP_007303997_1] and ilvN [WP_007304707_1] and WH8501_RS03340 [WP_007307934_1].
- ATP + (R)-Glycerate => 3-Phospho-D-glycerate + ADP + H+ in the cytosol. Glycerate kinase (EC 2.7.1.31), encoded by WH8501_RS08335 [WP_007303554_1].

Butanoate metabolism
- CO2 + H2O <=> H+ + Bicarbonate in the cytosol. HCO3 equilibration reaction (EC 4.2.1.1), encoded by ccmM [WP_007303792_1] or WH8501_RS29090 [WP_007306149_1] (can also be spontaneous).

Tyrosine metabolism
- 2-Hydroxyhepta-2-4-dienedioate <=> 2-Oxohept-3-ene-1,7-dioate in the cytosol. 2-hydroxyhepta-2,4-diene-1,7-dioate isomerase, encoded by WH8501_RS04320 [WP_007304036_1].

Glycine, serine, alanine, and threonine metabolism
- L-Homoserine + Nicotinamide adenine dinucleotide <=> L-Aspartate 4-semialdehyde + H+ + Nicotinamide adenine dinucleotide - reduced in the cytosol. HSDx (EC 1.1.1.3), encoded by WH8501_RS19280 [WP_007303294_1].

Central Metabolism
- Myo-Inositol + Nicotinamide adenine dinucleotide => H+ + Nicotinamide adenine dinucleotide - reduced + 2-Inosose in the cytosol. Inositol 2-dehydrogenase (EC 1.1.1.18), encoded by WH8501_RS11365 [WP_007306858_1] or WP_007307759.1.
- CO2 + H2O + D-Ribulose 1,5-bisphosphate => 2 3-Phospho-D-glycerate + 2 H+ in the cytosol. Ribulose-bisphosphate carboxylase (EC 4.1.1.39), encoded by WH8501_RS05465 [WP_007306215_1] and WH8501_RS05455 [WP_007306217_1].

Anaplerotic Pathway
- Menaquinol 8 + 2 Pyruvate + Dihydrolipoyl carrier protein LarG <=> 2 D-Lactate + Menaquinone 8 + Lipoyl carrier protein LarG in the cytosol. Lactate dehydrogenase, no gene assigned.

Glycine, serine and threonine metabolism
- Nicotinamide adenine dinucleotide + Dihydrolipoyl carrier protein LarG => H+ + Nicotinamide adenine dinucleotide - reduced + Lipoyl carrier protein LarG in the cytosol. Dihydrolipoamide dehydrogenase, no gene assigned.

Inositol phosphate metabolism
- D-Glucose 6-phosphate => 1D-myo-Inositol 1-phosphate in the cytosol. Myo Inositol 1 phosphate synthase (EC 5.5.1.4), encoded by WH8501_RS03340 [WP_007307934_1].

1 2 Propanediol Catabolism
- Coenzyme A + Nicotinamide adenine dinucleotide + Propanal <=> H+ + Nicotinamide adenine dinucleotide - reduced + Propanoyl-CoA in the cytosol. Methylmalonate-semialdehyde dehydrogenase (propanol) (EC 1.2.1.87), no gene assigned.

NAD Metabolism
- ATP + Deamino-NAD+ + L-Glutamine + H2O => AMP + L-Glutamate + H+ + Nicotinamide adenine dinucleotide + Diphosphate in the cytosol. Nicotinate-mononucleotide adenylyltransferase (EC 6.3.5.1), encoded by WH8501_RS02140 [WP_007303568_1].

Nicotinate and nicotinamide metabolism
- H+ + Nicotinate + 5-Phospho-alpha-D-ribose 1-diphosphate => Nicotinate D-ribonucleotide + Diphosphate in the cytosol. NAPRTase (EC 2.4.2.11), encoded by WH8501_RS02155 [WP_007303571_1].

Biomass and maintenance functions
- ATP + H2O => ADP + H+ + Phosphate in the cytosol. Nucleoside-triphosphatase (ATP) (EC 3.6.4.9), encoded by dnaK [WP_007303526_1] or dnaK [WP_007303828_1] or rsgA [WP_007304309_1] or ftsH [WP_007305512_1].
- ATP + H2O => ADP + H+ + Phosphate in the cytosol. ATP maintenance requirement (EC 3.6.1.15, 3.6.1.3, 3.6.1.5), spontaneous (no gene).

Nitrite metabolism
- Nitrate + Reduced thioredoxin => H2O + Nitrite + Oxidized thioredoxin in the cytosol. NTRARz, encoded by WH8501_RS29775 [WP_007306663_1].

Amino Acid Metabolism
- L-Glutamate 5-semialdehyde + H2O + Nicotinamide adenine dinucleotide => L-Glutamate + 2 H+ + Nicotinamide adenine dinucleotide - reduced in the cytosol. PUTA3 (EC 1.2.1.88), encoded by pruA [WP_007307980_1].
- N2-Acetyl-L-ornithine + L-Glutamate <=> N-Acetyl-L-glutamate + Ornithine in the cytosol. Ornithine transacetylase (EC 2.3.1.35), encoded by WH8501_RS24670 [WP_007304253_1] or argJ [WP_007307708_1].

Photorespiration/Glyoxylate Degredation
- H+ + Oxalate => CO2 + Formate in the cytosol. Oxalate decarboxylase (EC 4.1.1.2), encoded by WH8501_RS03715 [WP_007305223_1].

Gluconeogenesis
- H+ + Pyruvate + Lipoamide => CO2 + S-Acetyldihydrolipoamide in the cytosol. Pyruvate dehydrogenase (lipoamide) (EC 1.2.4.1), encoded by WH8501_RS20365 [WP_007305839_1].
- Coenzyme A + S-Acetyldihydrolipoamide <=> Acetyl-CoA + Dihydrolipoamide in the cytosol. Pyruvate dehydrogenase (dihydrolipoamide) reversible (EC 2.3.1.12), encoded by WH8501_RS18110 [WP_007305953_1].

TCA cycle
- Nicotinamide adenine dinucleotide + Dihydrolipoamide => H+ + Nicotinamide adenine dinucleotide - reduced + Lipoamide in the cytosol. Pyruvate dehydrogenase (dihydrolipoamide dehydrogenase) reversible (EC 1.8.1.4), encoded by lpdA [WP_007306212_1].

Respiration
- ATP + Diphosphate => ADP + Inorganic triphosphate in the cytosol. Polyphosphate kinase, encoded by ppk1 [WP_007303538_1].

Calvin cycle/Pentose phosphate pathway
- ATP + D-Ribulose 5-phosphate => ADP + H+ + D-Ribulose 1,5-bisphosphate in the cytosol. Phosphoribulokinase (EC 2.7.1.19), no gene assigned.

Vitamin B6 metabolism
- O2 + Pyridoxine => Hydrogen peroxide + Pyridoxal in the cytosol. Pyridoxine oxidase (EC 1.4.3.5), encoded by WP_007304195.1 or pdxH [WP_007305684_1] or WH8501_RS16040 [WP_007305973_1].

Pyridoxine Metabolism
- 2 Hydrogen peroxide + Pyridoxamine => 2 H2O + Ammonium + 0.5 O2 + Pyridoxal in the cytosol. Pyridoxal oxidase (EC 1.4.3.5), encoded by pdxH [WP_007305684_1].

Carbon fixation
- O2 + D-Ribulose 1,5-bisphosphate => 2-Phosphoglycolate + 3-Phospho-D-glycerate + 2 H+ in the cytosol. Ribulose-bisphosphate carboxylase (EC 4.1.1.39), encoded by WH8501_RS05465 [WP_007306215_1] and WH8501_RS05455 [WP_007306217_1].

Pentose and glucuronate interconversions
- ATP + D-Ribulose => ADP + H+ + D-Ribulose 5-phosphate in the cytosol. RBK Dr (EC 2.7.1.16, 2.7.1.47), no gene assigned.

Nucleotides
- ATP + H+ + Sulfate => Adenosine 5'-phosphosulfate + Diphosphate in the cytosol. Sulfate adenylyltransferase (EC 2.7.7.4), encoded by sat [WP_007307334_1].

Sulfur metabolism
- 3 Menaquinol 8 [cytosol] + 2 H+ [periplasm] + Sulfite [periplasm] => 3 Menaquinone 8 [cytosol] + 3 H2O [periplasm] + Hydrogen sulfide [periplasm]. Sulfite reductase (menaquinol) periplasmic, no gene assigned.

Sulfur Cysteine and methionine metabolism
- 8 H+ + Sulfite + 6 Reduced ferredoxin => 3 H2O + Hydrogen sulfide + 6 Oxidized ferredoxin in the cytosol. Ferredoxin-sulfite reductase (EC 1.8.7.1), encoded by sir [WP_007306246_1].

Cofactor and Prosthetic Group Metabolism
- Hydrogen peroxide + Reduced thioredoxin => 2 H2O + Oxidized thioredoxin in the cytosol. Hydrogen peroxide reductase (thioredoxin) (EC 1.11.1.16), encoded by (WH8501_RS18195 [WP_007303040_1] and bcp [WP_007308026_1]) or (WH8501_RS05140 [WP_007307712_1] and bcp [WP_007308026_1]).

Tryptophan metabolism
- 2-Oxoglutarate + L-Tryptophan <=> L-Glutamate + Indolepyruvate in the cytosol. Tryptophan transaminase (EC 2.6.1.27), encoded by WH8501_RS24630 [WP_007304245_1] or WH8501_RS06625 [WP_007305382_1].

Aminosugar metabolism
- H2O + UDP-N-acetyl-D-glucosamine => N-Acetyl-D-mannosamine + H+ + UDP in the cytosol. UDP-N-acetyl-D-glucosamine 2-epimerase (Hydrolysis) (EC 5.1.3.7), encoded by wecB [WP_042711170_1].